GMP biosynthesis in Streptomyces populi

Class: Purine metabolism. Proteins placed by automatic annotation (unreviewed entries).

Sub-pathway: GMP from XMP (L-Gln route)
Step 1 of 1: GMP synthase (glutamine-hydrolyzing) (EC 6.3.5.2). Genes: guaA (CW362_29980, A0A2I0SHF2)
  XMP + L-glutamine + ATP + H2O = GMP + L-glutamate + AMP + diphosphate + 2 H(+) [RHEA:11680]
